A KEGG organism pathway
Organism: Lacrimispora xylanolytica (Prokaryotes > Bacteria > Clostridia > Lacrimispora)
The steps and any description are KEGG's general ones. This genome's genes are matched to them by orthology.

## Reactions
  Nitrogen => Ammonia. 16 ATP + Nitrogen + 8 Reduced ferredoxin + 8 H+ + 16 H2O <=> 16 Orthophosphate + 16 ADP + 8 Oxidized ferredoxin + 2 Ammonia + Hydrogen (R05185, EC 1.18.6.1). Catalysed by nitrogenase molybdenum-iron protein alpha chain: OW255_16640; nitrogenase iron protein NifH: OW255_11635, nifH (OW255_16655); nitrogenase molybdenum-iron protein beta chain: OW255_16635.
  Nitrite => Ammonia. Ammonia + 2 H2O + 6 Oxidized ferredoxin <=> Nitrite + 6 Reduced ferredoxin + 6 H+ (R00790, EC 1.7.7.1). Catalysed by ferredoxin-nitrite reductase: OW255_13670.
  Carbamoyl phosphate => Carbamate. ATP + Carbamate <=> ADP + Carbamoyl phosphate (R01395, EC 2.7.2.2). Catalysed by carbamate kinase: OW255_08440.
  Ammonia => L-Glutamine. ATP + L-Glutamate + Ammonia <=> ADP + Orthophosphate + L-Glutamine (R00253, EC 6.3.1.2). Catalysed by glutamine synthetase: glnA (OW255_14425), OW255_18465.
  L-Glutamate <=> Ammonia. L-Glutamate + NADP+ + H2O <=> 2-Oxoglutarate + Ammonia + NADPH + H+ (R00248, EC 1.4.1.13, 1.4.1.4). Catalysed by glutamate dehydrogenase (NADP+): gdhA (OW255_00135); glutamate synthase (NADPH) large chain: gltB (OW255_08600); glutamate synthase (NADPH) small chain: OW255_03950, gltA (OW255_06090), OW255_08605.
  L-Glutamine => L-Glutamate. 2 L-Glutamate + NADP+ <=> L-Glutamine + 2-Oxoglutarate + NADPH + H+ (R00114, EC 1.4.1.13). Catalysed by glutamate synthase (NADPH) large chain: gltB; glutamate synthase (NADPH) small chain: OW255_03950, gltA, OW255_08605.
  CO2 => HCO3-. HCO3- + H+ <=> CO2 + H2O (R10092, EC 4.2.1.1). Catalysed by carbonic anhydrase: OW255_07845, OW255_17185.
  Hydroxylamine => Ammonia. Ammonia + NAD+ + H2O <=> Hydroxylamine + NADH + H+ (R00143, EC 1.7.99.1). Catalysed by hydroxylamine reductase: hcp (OW255_13260).
  2-Nitropropane => Nitrite. Ethylnitronate + Oxygen + Reduced FMN <=> Acetaldehyde + Nitrite + FMN + H2O (R00025, EC 1.13.12.16). Catalysed by nitronate monooxygenase: OW255_20560.

This pathway is Nitrogen metabolism - Lacrimispora xylanolytica.
KEGG pathway lxa00910
Class: Metabolism > Energy metabolism

## Modules complete in this genome
  Nitrogen fixation, nitrogen => ammonia (M00175)
